(R)-pantothenate biosynthesis in Dethiosulfatibacter aminovorans DSM 17477

Class: Cofactor biosynthesis. Proteins placed by automatic annotation (unreviewed entries).

Sub-pathway: (R)-pantoate from 3-methyl-2-oxobutanoate
Step 1 of 2: 3-methyl-2-oxobutanoate hydroxymethyltransferase (EC 2.1.2.11). Genes: panB (SAMN02745751_01098, A0A1M6E854), panB (SAMN02745751_03610, A0A1M6MW29)
  (6R)-5,10-methylene-5,6,7,8-tetrahydrofolate + 3-methyl-2-oxobutanoate + H2O = 2-dehydropantoate + (6S)-5,6,7,8-tetrahydrofolate [RHEA:11824]
Step 2 of 2: 2-dehydropantoate 2-reductase (EC 1.1.1.169). Genes: SAMN02745751_02006 (A0A1M6HG61), SAMN02745751_02750 (A0A1M6JXP3)
  (R)-pantoate + NADP(+) = 2-dehydropantoate + NADPH + H(+) [RHEA:16233]

Sub-pathway: beta-alanine from L-aspartate
Step 1 of 1: aspartate 1-decarboxylase (EC 4.1.1.11). Genes: panD (SAMN02745751_01100, A0A1M6E8C5)
  L-aspartate + H(+) = beta-alanine + CO2 [RHEA:19497]

Sub-pathway: (R)-pantothenate from (R)-pantoate and beta-alanine
Step 1 of 1: pantoate--beta-alanine ligase (AMP-forming) (EC 6.3.2.1). Genes: panC (SAMN02745751_01099, A0A1M6E7Q8)
  (R)-pantoate + beta-alanine + ATP = (R)-pantothenate + AMP + diphosphate + H(+) [RHEA:10912]
